EMBL GEMs Halomonas jeotgali Hwa: Citric Acid Cycle
Organism: Halomonas jeotgali Hwa
11 reactions and 17 genes.
The model file names no subsystems; reactions are grouped by the subsystem or pathway that their identifiers have in BiGG, VMH, KEGG or MetaCyc, so a group may be only a fragment of its pathway.

1. Oxoglutarate dehydrogenase (dihydrolipoamide S-succinyltransferase), EC 2.3.1.61
   CoA + S Succinyldihydrolipoamide → Succinyl-CoA + Dihydrolipoamide  (cytosol)
   Genes: WP_017429863.1

2. Succinyl-CoA synthetase (ADP-forming), EC 6.2.1.5
   ATP + CoA + Succinate ⇌ ADP + Phosphate + Succinyl-CoA  (cytosol)
   Genes: WP_017429865.1 and WP_017429866.1

3. Fumarase, EC 4.2.1.2
   Fumarate + H2O ⇌ L-Malate  (cytosol)
   Genes: WP_017430329.1 or WP_017430503.1

4. Malate dehydrogenase, EC 1.1.1.37
   L-Malate + NAD+ ⇌ H+ + NADH + Oxaloacetate  (cytosol)
   Genes: WP_017430708.1 or WP_026106079.1

5. Citrate synthase, EC 2.3.3.3
   Acetyl-CoA + H2O + Oxaloacetate → Citrate + CoA + H+  (cytosol)
   Genes: WP_017429857.1

6. Aconitase, EC 4.2.1.3
   Citrate ⇌ Isocitrate  (cytosol)
   Genes: WP_017430457.1 or WP_017431349.1

7. Aconitase (half-reaction B, Isocitrate hydro-lyase), EC 4.2.1.3
   Cis-Aconitate + H2O ⇌ Isocitrate  (cytosol)
   Genes: WP_017430457.1 or WP_017431349.1

8. Isocitrate dehydrogenase (NADP), EC 1.1.1.42
   Isocitrate + NADP+ ⇌ 2-Oxoglutarate + CO2 + NADPH  (cytosol)
   Genes: WP_017429886.1

9. 2-Oxogluterate dehydrogenase, EC 2.3.1.61
   2-Oxoglutarate + CoA + NAD+ → CO2 + NADH + Succinyl-CoA  (cytosol)
   Genes: WP_017429863.1 and WP_017429864.1 and WP_026106121.1

10. Aconitase (half-reaction A, Citrate hydro-lyase), EC 4.2.1.3
   Citrate ⇌ Cis-Aconitate + H2O  (cytosol)
   Genes: WP_017430457.1 or WP_017431349.1

11. Succinate dehydrogenase, EC 1.3.5.1
   FADH2 + Fumarate → FAD + Succinate  (cytosol)
   Genes: WP_017429859.1 and WP_017429860.1 and WP_017429861.1 and WP_026106120.1

Genes: WP_017430457.1, WP_017431349.1, WP_017429863.1, WP_017429864.1, WP_026106121.1, WP_017429857.1, WP_017430329.1, WP_017430503.1, WP_017429886.1, WP_017430708.1, WP_026106079.1, WP_017429859.1, WP_017429860.1, WP_017429861.1, WP_026106120.1, WP_017429865.1, WP_017429866.1